Organism: Lotus japonicus
Source: MapMan bin assignment (MapMan store resource 543)

Genes assigned to this bin (2):
- lotjagi4g1v0022100
- lotjagi5g1v0074400

MapMan bin: Plant reproduction > embryogenesis > regulatory protein (ZIX)
Identifier: 28.4.1
Parent bin: Plant reproduction > embryogenesis
